Organism: Trinickia caryophylli. Proteins placed by automatic annotation (unreviewed entries).

Member: aconitate hydratase (EC 4.2.1.3); 2-methylcitrate dehydratase (EC 4.2.1.79). Genes: SAMN06295900_110166 (A0A1X7FQA9)
  citrate = D-threo-isocitrate [RHEA:10336]
  (2S,3S)-2-methylcitrate = 2-methyl-cis-aconitate + H2O [RHEA:17725]
Member: aconitate hydratase (EC 4.2.1.3); 2-methylisocitrate dehydratase (EC 4.2.1.99). Genes: SAMN06295900_11317 (A0A1X7G229)
  citrate = D-threo-isocitrate [RHEA:10336]
  (2S,3R)-3-hydroxybutane-1,2,3-tricarboxylate = 2-methyl-cis-aconitate + H2O [RHEA:17941]
Member: methylisocitrate lyase (EC 4.1.3.30). Genes: SAMN06295900_1421 (A0A1X7HCG1)
  (2S,3R)-3-hydroxybutane-1,2,3-tricarboxylate = pyruvate + succinate [RHEA:16809]

Pathway: propanoate degradation (organic acid metabolism) in Trinickia caryophylli.
